Sulfur metabolism in Photobacterium phosphoreum
Subsystem of Photobacterium_phosphoreum_MAG_03_testmultiplegenomes (TheMEMOLab/SalmonMicrobialGenomeAtlas_SMGA), a genome-scale metabolic model of Photobacterium phosphoreum. It holds 3 reactions and 7 genes.
The model file names no subsystems; reactions are grouped by the subsystem or pathway that their identifiers have in BiGG, VMH, KEGG or MetaCyc, so a group may be only a fragment of its pathway.

1. thiosulfate cyanide sulfurtranserase (R_rxn01416), EC 2.8.1.1
   Thiosulfate + Hydrogen cyanide <-> H+ + Sulfite + Thiocyanate  (cytosol)
   Genes: (Photobacterium_phosphoreum_MAG_03__testmultiplegenomes.RAST.CDS.1781 or Photobacterium_phosphoreum_MAG_03__testmultiplegenomes.RAST.CDS.2025) or Photobacterium_phosphoreum_MAG_03__testmultiplegenomes.RAST.CDS.4930

2. hydrogen sulfide NADP plus oxidoreductase (R_rxn00623), EC 1.8.1.2, 1.8.2.2
   3 H+ + 3 NADPH + Sulfite -> 3 H2O + 3 NADP+ + Hydrogen sulfide  (cytosol)
   Genes: Photobacterium_phosphoreum_MAG_03__testmultiplegenomes.RAST.CDS.2290 and Photobacterium_phosphoreum_MAG_03__testmultiplegenomes.RAST.CDS.2291

3. adenosine 3 5 bisphosphate sulfite oxidized thioredoxin oxidoreductase 3 phosphoadenosine 5 phosphosulfate forming (R_rxn05239), EC 1.8.4.8
   3'-Phosphoadenylyl sulfate + Reduced thioredoxin -> H+ + Adenosine 3',5'-bisphosphate + Sulfite + Oxidized thioredoxin  (cytosol)
   Genes: Photobacterium_phosphoreum_MAG_03__testmultiplegenomes.RAST.CDS.2292 or Photobacterium_phosphoreum_MAG_03__testmultiplegenomes.RAST.CDS.2407

Genes: Photobacterium_phosphoreum_MAG_03__testmultiplegenomes.RAST.CDS.2290, Photobacterium_phosphoreum_MAG_03__testmultiplegenomes.RAST.CDS.2291, Photobacterium_phosphoreum_MAG_03__testmultiplegenomes.RAST.CDS.1781, Photobacterium_phosphoreum_MAG_03__testmultiplegenomes.RAST.CDS.2025, Photobacterium_phosphoreum_MAG_03__testmultiplegenomes.RAST.CDS.4930, Photobacterium_phosphoreum_MAG_03__testmultiplegenomes.RAST.CDS.2292, Photobacterium_phosphoreum_MAG_03__testmultiplegenomes.RAST.CDS.2407